Organism: Kouleothrix aurantiaca. Proteins placed by automatic annotation (unreviewed entries).

Sub-pathway: dinitrogen from nitrate
Step 2 of 4: nitrite reductase (NO-forming) (EC 1.7.2.1). Genes: SE17_29105 (A0A0N8PRJ1)
  nitric oxide + Fe(III)-[cytochrome c] + H2O = Fe(II)-[cytochrome c] + nitrite + 2 H(+) [RHEA:15233]

Pathway: nitrate reduction (denitrification) (nitrogen metabolism) in Kouleothrix aurantiaca.
